Organism: Raphanus sativus
Source: PlantRegMap
Method: promoter motif matches that lie in conserved elements or pass the FunTFBS conservation filter

Targets with a functional binding site (FunTFBS) (21):
Rsa1.0_00036.1_g00038.1, Rsa1.0_00090.1_g00042.1, Rsa1.0_00155.1_g00014.1, Rsa1.0_00910.1_g00011.1, Rsa1.0_01145.1_g00007.1, Rsa1.0_01209.1_g00007.1, Rsa1.0_01475.1_g00006.1, Rsa1.0_01545.1_g00004.1, Rsa1.0_01655.1_g00007.1, Rsa1.0_01747.1_g00007.1, Rsa1.0_01747.1_g00008.1, Rsa1.0_02841.1_g00001.1, Rsa1.0_02841.1_g00002.1, Rsa1.0_03181.1_g00001.1, Rsa1.0_03369.1_g00002.1, Rsa1.0_03474.1_g00008.1, Rsa1.0_03641.1_g00003.1, Rsa1.0_04258.1_g00002.1, Rsa1.0_04605.1_g00001.1, Rsa1.0_04859.1_g00001.1, Rsa1.0_06421.1_g00001.1

Targets with a motif in a conserved element (213):
Rsa1.0_01365.1_g00011.1, Rsa1.0_00476.1_g00023.1, Rsa1.0_02443.1_g00004.1, Rsa1.0_01759.1_g00006.1, Rsa1.0_05360.1_g00002.1, Rsa1.0_00701.1_g00010.1, Rsa1.0_00617.1_g00012.1, Rsa1.0_00376.1_g00005.1, Rsa1.0_05410.1_g00002.1, Rsa1.0_00300.1_g00022.1, Rsa1.0_01999.1_g00004.1, Rsa1.0_00097.1_g00018.1, Rsa1.0_01450.1_g00004.1, Rsa1.0_02540.1_g00002.1, Rsa1.0_02907.1_g00001.1, Rsa1.0_00640.1_g00011.1, Rsa1.0_01390.1_g00003.1, Rsa1.0_01832.1_g00003.1, Rsa1.0_00065.1_g00025.1, Rsa1.0_03138.1_g00004.1, Rsa1.0_01200.1_g00011.1, Rsa1.0_00121.1_g00001.1, Rsa1.0_03686.1_g00003.1, Rsa1.0_03750.1_g00002.1, Rsa1.0_06689.1_g00001.1,
Rsa1.0_01390.1_g00001.1, Rsa1.0_01212.1_g00008.1, Rsa1.0_00683.1_g00015.1, Rsa1.0_00328.1_g00004.1, Rsa1.0_01240.1_g00005.1, Rsa1.0_00001.1_g00058.1, Rsa1.0_04762.1_g00002.1, Rsa1.0_00069.1_g00006.1, Rsa1.0_00658.1_g00006.1, Rsa1.0_00020.1_g00024.1, Rsa1.0_04896.1_g00004.1, Rsa1.0_00067.1_g00053.1, Rsa1.0_01148.1_g00004.1, Rsa1.0_00693.1_g00005.1, Rsa1.0_00246.1_g00012.1, Rsa1.0_00009.1_g00029.1, Rsa1.0_00954.1_g00013.1, Rsa1.0_01527.1_g00006.1, Rsa1.0_01133.1_g00001.1, Rsa1.0_02226.1_g00005.1, Rsa1.0_02382.1_g00006.1, Rsa1.0_01917.1_g00002.1, Rsa1.0_01157.1_g00008.1, Rsa1.0_01485.1_g00002.1, Rsa1.0_00082.1_g00035.1,
Rsa1.0_00087.1_g00111.1, Rsa1.0_00071.1_g00055.1, Rsa1.0_00176.1_g00014.1, Rsa1.0_02589.1_g00008.1, Rsa1.0_01113.1_g00001.1, Rsa1.0_04786.1_g00002.1, Rsa1.0_00782.1_g00001.1, Rsa1.0_01537.1_g00017.1, Rsa1.0_04265.1_g00003.1, Rsa1.0_02325.1_g00008.1, Rsa1.0_00703.1_g00013.1, Rsa1.0_03321.1_g00004.1, Rsa1.0_04422.1_g00004.1, Rsa1.0_00031.1_g00042.1, Rsa1.0_00050.1_g00024.1, Rsa1.0_00128.1_g00007.1, Rsa1.0_00130.1_g00027.1, Rsa1.0_00744.1_g00008.1, Rsa1.0_01940.1_g00001.1, Rsa1.0_00369.1_g00024.1, Rsa1.0_00251.1_g00044.1, Rsa1.0_00251.1_g00037.1, Rsa1.0_00849.1_g00006.1, Rsa1.0_01182.1_g00010.1, Rsa1.0_00479.1_g00006.1,
Rsa1.0_00744.1_g00007.1, Rsa1.0_02735.1_g00002.1, Rsa1.0_04310.1_g00004.1, Rsa1.0_01827.1_g00004.1, Rsa1.0_00014.1_g00013.1, Rsa1.0_05006.1_g00003.1, Rsa1.0_01587.1_g00006.1, Rsa1.0_02176.1_g00005.1, Rsa1.0_00533.1_g00015.1, Rsa1.0_00856.1_g00003.1, Rsa1.0_00533.1_g00020.1, Rsa1.0_00978.1_g00009.1, Rsa1.0_01281.1_g00010.1, Rsa1.0_05153.1_g00002.1, Rsa1.0_05804.1_g00002.1, Rsa1.0_02378.1_g00006.1, Rsa1.0_00632.1_g00024.1, Rsa1.0_01016.1_g00009.1, Rsa1.0_00931.1_g00015.1, Rsa1.0_00005.1_g00023.1, Rsa1.0_01423.1_g00007.1, Rsa1.0_14183.1_g00001.1, Rsa1.0_00088.1_g00019.1, Rsa1.0_02589.1_g00007.1, Rsa1.0_00640.1_g00010.1,
Rsa1.0_01818.1_g00002.1, Rsa1.0_04059.1_g00002.1, Rsa1.0_03169.1_g00003.1, Rsa1.0_03786.1_g00003.1, Rsa1.0_00018.1_g00018.1, Rsa1.0_05743.1_g00001.1, Rsa1.0_03852.1_g00001.1, Rsa1.0_00159.1_g00049.1, Rsa1.0_00671.1_g00014.1, Rsa1.0_00658.1_g00010.1, Rsa1.0_00001.1_g00015.1, Rsa1.0_04896.1_g00003.1, Rsa1.0_00028.1_g00002.1, Rsa1.0_01466.1_g00001.1, Rsa1.0_06185.1_g00003.1, Rsa1.0_01357.1_g00002.1, Rsa1.0_01292.1_g00008.1, Rsa1.0_03620.1_g00002.1, Rsa1.0_01248.1_g00001.1, Rsa1.0_00105.1_g00007.1, Rsa1.0_00149.1_g00020.1, Rsa1.0_02199.1_g00004.1, Rsa1.0_02827.1_g00004.1, Rsa1.0_00557.1_g00008.1, Rsa1.0_00028.1_g00001.1,
Rsa1.0_05599.1_g00007.1, Rsa1.0_00403.1_g00011.1, Rsa1.0_00017.1_g00025.1, Rsa1.0_02409.1_g00010.1, Rsa1.0_01873.1_g00002.1, Rsa1.0_00409.1_g00017.1, Rsa1.0_01632.1_g00015.1, Rsa1.0_04059.1_g00001.1, Rsa1.0_01768.1_g00003.1, Rsa1.0_00527.1_g00012.1, Rsa1.0_06525.1_g00001.1, Rsa1.0_00080.1_g00023.1, Rsa1.0_00744.1_g00014.1, Rsa1.0_00990.1_g00012.1, Rsa1.0_00632.1_g00014.1, Rsa1.0_00706.1_g00005.1, Rsa1.0_02903.1_g00006.1, Rsa1.0_05293.1_g00005.1, Rsa1.0_03191.1_g00007.1, Rsa1.0_03549.1_g00003.1, Rsa1.0_00070.1_g00034.1, Rsa1.0_01537.1_g00016.1, Rsa1.0_00737.1_g00005.1, Rsa1.0_00215.1_g00008.1, Rsa1.0_02962.1_g00002.1,
Rsa1.0_00249.1_g00014.1, Rsa1.0_00694.1_g00003.1, Rsa1.0_00022.1_g00037.1, Rsa1.0_02452.1_g00001.1, Rsa1.0_00527.1_g00014.1, Rsa1.0_00411.1_g00015.1, Rsa1.0_00017.1_g00083.1, Rsa1.0_02039.1_g00003.1, Rsa1.0_04670.1_g00001.1, Rsa1.0_01836.1_g00003.1, Rsa1.0_00363.1_g00005.1, Rsa1.0_00410.1_g00010.1, Rsa1.0_01182.1_g00011.1, Rsa1.0_00783.1_g00002.1, Rsa1.0_00092.1_g00054.1, Rsa1.0_00161.1_g00037.1, Rsa1.0_00126.1_g00006.1, Rsa1.0_00483.1_g00001.1, Rsa1.0_00553.1_g00010.1, Rsa1.0_00256.1_g00002.1, Rsa1.0_02978.1_g00001.1, Rsa1.0_01007.1_g00005.1, Rsa1.0_01304.1_g00001.1, Rsa1.0_04561.1_g00002.1, Rsa1.0_01573.1_g00002.1,
Rsa1.0_00744.1_g00017.1, Rsa1.0_00494.1_g00008.1, Rsa1.0_01234.1_g00010.1, Rsa1.0_00040.1_g00041.1, Rsa1.0_00128.1_g00015.1, Rsa1.0_06168.1_g00001.1, Rsa1.0_01887.1_g00006.1, Rsa1.0_06664.1_g00001.1, Rsa1.0_00050.1_g00021.1, Rsa1.0_00003.1_g00008.1, Rsa1.0_02072.1_g00007.1, Rsa1.0_00837.1_g00010.1, Rsa1.0_00192.1_g00014.1, Rsa1.0_00829.1_g00012.1, Rsa1.0_02903.1_g00007.1, Rsa1.0_04990.1_g00001.1, Rsa1.0_00596.1_g00003.1, Rsa1.0_04561.1_g00003.1, Rsa1.0_00108.1_g00057.1, Rsa1.0_00296.1_g00019.1, Rsa1.0_00414.1_g00007.1, Rsa1.0_02506.1_g00003.1, Rsa1.0_03191.1_g00008.1, Rsa1.0_01077.1_g00007.1, Rsa1.0_03039.1_g00004.1,
Rsa1.0_00020.1_g00023.1, Rsa1.0_01587.1_g00005.1, Rsa1.0_04790.1_g00001.1, Rsa1.0_05587.1_g00003.1, Rsa1.0_04981.1_g00002.1, Rsa1.0_00519.1_g00007.1, Rsa1.0_00079.1_g00028.1, Rsa1.0_05864.1_g00003.1, Rsa1.0_00144.1_g00008.1, Rsa1.0_00457.1_g00029.1, Rsa1.0_04935.1_g00003.1, Rsa1.0_00476.1_g00024.1, Rsa1.0_00230.1_g00015.1

Regulon: Rsa1.0_02514.1_g00003.1 targets
